AGORA2 Paeniclostridium sordellii R32921: Thiamine metabolism
Organism: Paeniclostridium sordellii R32921
7 reactions and 10 genes.
Reactions are grouped by the subsystem they have in other AGORA2 strains.

1. thiazole phosphate synthesis (THZPSN)
   ATP + L-cysteine + 1-deoxy-D-xylulose 5-phosphate + L-tyrosine -> 4-Hydroxy-benzyl alcohol + 4-Methyl-5-(2-phosphoethyl)-thiazole + L-alanine + AMP + Carbon dioxide + Water + proton + Diphosphate  (cytoplasm)
   Genes: unknown genes and (Paeniclostridium_sordellii_R32921__.RAST.CDS.2856 or Paeniclostridium_sordellii_R32921__.RAST.CDS.2349 or Paeniclostridium_sordellii_R32921__.RAST.CDS.3104 or Paeniclostridium_sordellii_R32921__.RAST.CDS.1395 or Paeniclostridium_sordellii_R32921__.RAST.CDS.3297)
   MetaNetX MNXR69971

2. thiamine-phosphate diphosphorylase (TMPPP), EC 2.5.1.3
   2-Methyl-4-amino-5-hydroxymethylpyrimidine diphosphate + 4-Methyl-5-(2-phosphoethyl)-thiazole + proton -> Diphosphate + Thiamin monophosphate  (cytoplasm)
   Genes: Paeniclostridium_sordellii_R32921__.RAST.CDS.2115
   MetaNetX MNXR55960

3. Thiamin Pyrophosphokinase (Ec 2.7.6.2) (TMDPK)
   ATP + Thiamin -> AMP + proton + Thiamine diphosphate  (cytoplasm)
   Genes: Paeniclostridium_sordellii_R32921__.RAST.CDS.166
   KEGG R00619; MetaNetX MNXR104886

4. thiaminase (TMN), EC 3.5.99.2
   Water + Thiamin -> 4-Amino-5-hydroxymethyl-2-methylpyrimidine + 4-Methyl-5-(2-hydroxyethyl)-thiazole + proton  (cytoplasm)
   Genes: Paeniclostridium_sordellii_R32921__.RAST.CDS.2117
   MetaNetX MNXR5106

5. hydroxymethylpyrimidine kinase (ATP) (HMPK1), EC 2.7.1.49
   4-Amino-5-hydroxymethyl-2-methylpyrimidine + ATP -> 4-Amino-2-methyl-5-phosphomethylpyrimidine + ADP + proton  (cytoplasm)
   Genes: Paeniclostridium_sordellii_R32921__.RAST.CDS.2119
   MetaNetX MNXR2985

6. phosphomethylpyrimidine kinase (PMPK), EC 2.7.4.7
   4-Amino-2-methyl-5-phosphomethylpyrimidine + ATP -> 2-Methyl-4-amino-5-hydroxymethylpyrimidine diphosphate + ADP  (cytoplasm)
   Genes: Paeniclostridium_sordellii_R32921__.RAST.CDS.2119
   MetaNetX MNXR69768

7. hydroxyethylthiazole kinase (HETZK), EC 2.7.1.50
   4-Methyl-5-(2-hydroxyethyl)-thiazole + ATP -> 4-Methyl-5-(2-phosphoethyl)-thiazole + ADP + proton  (cytoplasm)
   Genes: Paeniclostridium_sordellii_R32921__.RAST.CDS.2118
   MetaNetX MNXR2946